Adenosylcobalamin biosynthesis in Paenibacillus algicola

Class: Cofactor biosynthesis. Proteins placed by automatic annotation (unreviewed entries).

Sub-pathway: adenosylcobalamin from cob(II)yrinate a,c-diamide
Step 2 of 7: corrinoid adenosyltransferase (EC 2.5.1.17). Genes: E6C60_3175 (A0A4P8XM81)
  2 cob(II)yrinate a,c diamide + reduced [electron-transfer flavoprotein] + 2 ATP = 2 adenosylcob(III)yrinate a,c-diamide + 2 triphosphate + oxidized [electron-transfer flavoprotein] + 3 H(+) [RHEA:11528]
  2 cob(II)alamin + reduced [electron-transfer flavoprotein] + 2 ATP = 2 adenosylcob(III)alamin + 2 triphosphate + oxidized [electron-transfer flavoprotein] + 3 H(+) [RHEA:28671]
